Organism: Hymenobacter arizonensis. Proteins placed by automatic annotation (unreviewed entries).

Sub-pathway: AMP from ADP
Step 1 of 1: adenylate kinase (EC 2.7.4.3). Genes: adk (SAMN04515668_2397, A0A1I5YSX3)
  AMP + ATP = 2 ADP [RHEA:12973]

Pathway: AMP biosynthesis via salvage pathway (purine metabolism) in Hymenobacter arizonensis.
